Organism: Roseateles saccharophilus. Proteins placed by automatic annotation (unreviewed entries).

Sub-pathway: 2-hydroxy-3-oxobutyl phosphate from D-ribulose 5-phosphate
Step 1 of 1: 3,4-dihydroxy-2-butanone-4-phosphate synthase (EC 4.1.99.12). Genes: ribB (EV671_101937, A0A4V2VQ50)
  D-ribulose 5-phosphate = (2S)-2-hydroxy-3-oxobutyl phosphate + formate + H(+) [RHEA:18457]

Sub-pathway: 5-amino-6-(D-ribitylamino)uracil from GTP
Step 1 of 4: GTP cyclohydrolase II (EC 3.5.4.25). Genes: ribA (EV671_102416, A0A4R3UNJ0)
  GTP + 4 H2O = 2,5-diamino-6-hydroxy-4-(5-phosphoribosylamino)-pyrimidine + formate + 2 phosphate + 3 H(+) [RHEA:23704]
Step 2 of 4: diaminohydroxyphosphoribosylaminopyrimidine deaminase (EC 3.5.4.26); 5-amino-6-(5-phosphoribosylamino)uracil reductase (EC 1.1.1.193). Genes: EV671_101938 (A0A4R3URC4)
  2,5-diamino-6-hydroxy-4-(5-phosphoribosylamino)-pyrimidine + H2O + H(+) = 5-amino-6-(5-phospho-D-ribosylamino)uracil + NH4(+) [RHEA:21868]
  5-amino-6-(5-phospho-D-ribitylamino)uracil + NADP(+) = 5-amino-6-(5-phospho-D-ribosylamino)uracil + NADPH + H(+) [RHEA:17845]

Sub-pathway: riboflavin from 2-hydroxy-3-oxobutyl phosphate and 5-amino-6-(D-ribitylamino)uracil
Step 1 of 2: 6,7-dimethyl-8-ribityllumazine synthase (EC 2.5.1.78). Genes: ribH (EV671_103056, A0A4R3UGS6), ribH (EV671_101936, A0A4R3US49)
  (2S)-2-hydroxy-3-oxobutyl phosphate + 5-amino-6-(D-ribitylamino)uracil = 6,7-dimethyl-8-(1-D-ribityl)lumazine + phosphate + 2 H2O + H(+) [RHEA:26152]

Pathway: riboflavin biosynthesis (cofactor biosynthesis) in Roseateles saccharophilus.
